ABC transporters - Phyllopteryx taeniolatus (common seadragon)
KEGG pathway ptao02010
Organism: Phyllopteryx taeniolatus (common seadragon) (Eukaryotes > Animals > Fishes > other Teleostei)
Genes are placed on KEGG's reference pathway by orthology. The organism may not use every step.
Class: Environmental Information Processing > Membrane transport

## Genes
- cftr (133478148): cystic fibrosis transmembrane conductance regulator [K05031; EC 5.6.1.6]
- abcc8 (133477592): ATP-binding cassette subfamily C (CFTR/MRP) member 8 [K05032]
- abcc9 (133471614): ATP-binding cassette sub-family C member 9 isoform X1 [K05033]
- 133476235: phospholipid-transporting ATPase ABCA1-like [K05641]
- 133484360: phospholipid-transporting ATPase ABCA1-like isoform X1 [K05641]
- abca3b (133466569): ATP-binding cassette, subfamily A (ABC1), member 3 [K05643]
- abca4a (133470489): ATP-binding cassette, subfamily A (ABC1), member 4 [K05644]
- abca4b (133488437): ATP-binding cassette, subfamily A (ABC1), member 4 [K05644]
- abca12 (133486480): ATP-binding cassette, subfamily A (ABC1), member 12 [K05646]
- abca5 (133468931): ATP-binding cassette, subfamily A (ABC1), member 5 [K05648]
- tap1 (133479890): antigen peptide transporter 1 [K05653; EC 7.4.2.14]
- 133469131: antigen peptide transporter 2-like isoform X1 [K05654; EC 7.4.2.14]
- tap2a (133470922): antigen peptide transporter 2a [K05654; EC 7.4.2.14]
- abcb8 (133488545): ATP-binding cassette, subfamily B (MDR/TAP), member 8 [K05655]
- abcb9 (133474750): ATP-binding cassette sub-family B member 9 isoform X1 [K05656]
- abcb10 (133474323): ATP-binding cassette, subfamily B (MDR/TAP), member 10 [K05657]
- 133479106: LOW QUALITY PROTEIN: ATP-dependent translocase ABCB1-like [K05658; EC 7.6.2.2]
- 133479668: ATP-dependent translocase ABCB1-like isoform X1 [K05658; EC 7.6.2.2]
- 133479896: ATP-dependent translocase ABCB1-like isoform X1 [K05658; EC 7.6.2.2]
- abcb6a (133489762): ATP-binding cassette, subfamily B (MDR/TAP), member 6 [K05661]
- abcb7 (133484404): ATP-binding cassette, subfamily B (MDR/TAP), member 7 [K05662]
- abcb11a (133486916): bile salt export pump [K05664]
- 133488642: bile salt export pump-like isoform X1 [K05664]
- abcc1 (133465452): multidrug resistance-associated protein 1 isoform X1 [K05665; EC 7.6.2.3]
- abcc6a (133476399): multidrug resistance-associated protein 1 isoform X1 [K05665; EC 7.6.2.3]
- 133489918: multidrug resistance-associated protein 1-like isoform X1 [K05665; EC 7.6.2.3]
- abcc2 (133486273): ATP-binding cassette, subfamily C (CFTR/MRP), member 2 [K05666]
- abcc3 (133469387): ATP-binding cassette, subfamily C (CFTR/MRP), member 3 [K05667]
- wu:fb13g09 (133484569): ATP-binding cassette, subfamily C (CFTR/MRP), member 5 [K05668]
- abcc12 (133473432): ATP-binding cassette, subfamily C (CFTR/MRP), member 12 [K05672]
- abcc4 (133488499): multidrug resistance-associated protein 4 isoform X1 [K05673]
- abcc10 (133476609): ATP-binding cassette, subfamily C (CFTR/MRP), member 10 [K05674]
- abcd1 (133465260): ATP-binding cassette sub-family D member 1 isoform X1 [K05675; EC 7.6.2.4]
- 133471993: ATP-binding cassette sub-family D member 2-like [K05676; EC 7.6.2.4]
- 133470257: ATP-binding cassette sub-family D member 3-like [K05677; EC 7.6.2.4]
- abcd4 (133467949): ATP-binding cassette sub-family D member 4 isoform X1 [K05678; EC 7.6.2.8]
- 133472946: broad substrate specificity ATP-binding cassette transporter ABCG2-like [K05681]
- abcg2b (133476665): broad substrate specificity ATP-binding cassette transporter ABCG2b [K05681]
- abcg2d (133476883): broad substrate specificity ATP-binding cassette transporter ABCG2d isoform X1 [K05681]
- abcg5 (133485800): ATP-binding cassette, subfamily G (WHITE), member 5 (sterolin 1) [K05683]
- abcg8 (133485798): ATP-binding cassette, subfamily G (WHITE), member 8 (sterolin 2) [K05684]
